Lipoprotein biosynthesis (N-acyl transfer) in Luteococcus japonicus LSP_Lj1

Class: Protein modification. Proteins placed by automatic annotation (unreviewed entries).

Member: apolipoprotein N-acyltransferase (EC 2.3.1.269). Genes: lnt (FM114_10750, A0A1R4K1E5)
  N-terminal S-1,2-diacyl-sn-glyceryl-L-cysteinyl-[lipoprotein] + a glycerophospholipid = N-acyl-S-1,2-diacyl-sn-glyceryl-L-cysteinyl-[lipoprotein] + a 2-acyl-sn-glycero-3-phospholipid + H(+) [RHEA:48228]
